MapMan bin: RNA processing > mRNA sequestration > ribonuclease (TSN)
Species: Citrus clementina
Database: MapMan bin assignment (PLAZA 5.0)
Identifier: 16.8.5
Parent bin: RNA processing > mRNA sequestration

Genes assigned to this bin (1):
- LOC18045229 (ribonuclease TUDOR 1)
